EMBL GEMs Frankia alni ACN14a ACN14A: Anaplerotic Reactions
Organism: Frankia alni ACN14a ACN14A
8 reactions and 10 genes.
The model file names no subsystems; reactions are grouped by the subsystem or pathway that their identifiers have in BiGG, VMH, KEGG or MetaCyc, so a group may be only a fragment of its pathway.

reaction | equation | compartment | EC | gene rule | PMID
Isocitrate lyase | Isocitrate => Glyoxylate + Succinate | cytosol | 4.1.3.1 | WP_011603519.1 | -
Malate synthase | Acetyl-CoA + Glyoxylate + H2O => Coenzyme A + H+ + L-Malate | cytosol | 2.3.3.9 | WP_011603520.1 or WP_011606566.1 | -
Malic enzyme (NAD) | L-Malate + Nicotinamide adenine dinucleotide => CO2 + Nicotinamide adenine dinucleotide - reduced + Pyruvate | cytosol | 1.1.1.39 | WP_011607040.1 | -
Malic enzyme (NADP) | L-Malate + Nicotinamide adenine dinucleotide phosphate => CO2 + Nicotinamide adenine dinucleotide phosphate - reduced + Pyruvate | cytosol | 1.1.1.40 | WP_011607040.1 | -
Inorganic diphosphatase | H2O + Diphosphate => H+ + 2 Phosphate | cytosol | 3.6.1.1 | WP_011602197.1 or WP_041938651.1 or WP_041939927.1 or WP_041941065.1 | -
Inorganic triphosphatase | H2O + Inorganic triphosphate => H+ + Phosphate + Diphosphate | cytosol | 3.6.1.25 | WP_011602197.1 or WP_041938651.1 | -
Phosphoenolpyruvate carboxylase | CO2 + H2O + Phosphoenolpyruvate => H+ + Oxaloacetate + Phosphate | cytosol | 4.1.1.31 | WP_011601844.1 | -
Phosphoenolpyruvate carboxykinase | ATP + Oxaloacetate => ADP + CO2 + Phosphoenolpyruvate | cytosol | 4.1.1.49 | WP_011607254.1 | -

Genes: WP_011603519.1, WP_011603520.1, WP_011606566.1, WP_011607040.1, WP_011602197.1, WP_041938651.1, WP_041939927.1, WP_041941065.1, WP_011601844.1, WP_011607254.1